Pectin degradation in Kribbella antiqua

Class: Glycan metabolism. Proteins placed by automatic annotation (unreviewed entries).

Sub-pathway: 2-dehydro-3-deoxy-D-gluconate from pectin
Step 4 of 5: 5-dehydro-4-deoxy-D-glucuronate isomerase (EC 5.3.1.17). Genes: kduI (EV646_109263, A0A4R2IMC0)
  5-dehydro-4-deoxy-D-glucuronate = 3-deoxy-D-glycero-2,5-hexodiulosonate [RHEA:23896]
